Organism: Oryza sativa ssp. indica
Source: MapMan bin assignment (PLAZA 5.0)

Genes assigned to this bin (1):
- OsR498G0612527500.01

MapMan bin: Cell wall organisation > hemicellulose > xyloglucan > biosynthesis > galactosyltransferase (XLT2)
Identifier: 21.2.1.1.6
Parent bin: Cell wall organisation > hemicellulose > xyloglucan > biosynthesis
